phosphate acquisition in Hypericibacter adhaerens
Subsystem of Hypericibacter-adhaerens (paromita98/RECONSTRUCTION-OF-GENOME-SCALE-METABOLIC-MODEL), a genome-scale metabolic model of Hypericibacter adhaerens. It holds 5 reactions and 2 genes.

1. NADP+ 2'-phosphohydrolase (rxn00088_c0), EC 3.1.3.2
   H2O + NADP -> Phosphate + NAD  (cytosol)
   Genes: NZ_CP042582_1_3743308_3743949 or NZ_CP042582_1_4198372_4200036
   KEGG R00118; MetaNetX MNXR101798

2. Riboflavin-5-phosphate phosphohydrolase (acid optimum) (rxn00391_c0), EC 3.1.3.2
   H2O + FMN -> Phosphate + Riboflavin  (cytosol)
   Genes: NZ_CP042582_1_3743308_3743949 or NZ_CP042582_1_4198372_4200036
   KEGG R00548; MetaNetX MNXR95393

3. Glycerone phosphate phosphohydrolase (alkaline optimum) (rxn00743_c0), EC 3.1.3.2
   H2O + Glycerone-phosphate -> Phosphate + Glycerone  (cytosol)
   Genes: NZ_CP042582_1_3743308_3743949 or NZ_CP042582_1_4198372_4200036
   KEGG R01010; MetaNetX MNXR95764

4. thiamin monophosphate phosphohydrolase (rxn01539_c0), EC 3.1.3.2
   H2O + Thiamine phosphate -> Phosphate + Thiamin  (cytosol)
   Genes: NZ_CP042582_1_3743308_3743949 or NZ_CP042582_1_4198372_4200036
   KEGG R02135; MetaNetX MNXR104823

5. 4-Nitrophenyl phosphate phosphohydrolase (rxn02166_c0), EC 3.1.3.2
   H2O + 4-Nitrophenyl phosphate -> Phosphate + PNP  (cytosol)
   Genes: NZ_CP042582_1_3743308_3743949 or NZ_CP042582_1_4198372_4200036
   KEGG R03024; MetaNetX MNXR107896

Genes: NZ_CP042582_1_3743308_3743949, NZ_CP042582_1_4198372_4200036